Organism: Bacillus methanolicus PB1. Proteins placed by automatic annotation (unreviewed entries).

Sub-pathway: D-glyceraldehyde 3-phosphate and acetaldehyde from 2-deoxy-alpha-D-ribose 1-phosphate
Step 2 of 2: deoxyribose-phosphate aldolase (EC 4.1.2.4). Genes: deoC (PB1_12319, I3DVS3), deoC (PB1_15249, I3DXF5)
  2-deoxy-D-ribose 5-phosphate = D-glyceraldehyde 3-phosphate + acetaldehyde [RHEA:12821]

Pathway: 2-deoxy-D-ribose 1-phosphate degradation (carbohydrate degradation) in Bacillus methanolicus PB1.
